Glycine, serine and threonine metabolism - Marinobacter nanhaiticus
KEGG pathway mnk00260
Organism: Marinobacter nanhaiticus (Prokaryotes > Bacteria > other Gammaproteobacteria > Marinobacter)
Genes are placed on KEGG's reference pathway by orthology. The organism may not use every step.
Only part of this genome's gene assignments is listed here.
Class: Metabolism > Amino acid metabolism

Betaine degradation, bacteria, betaine => pyruvate (module M00975, complete in this genome)
Step 1: Betaine => N,N-Dimethylglycine. Betaine + NADH + H+ + Oxygen <=> N,N-Dimethylglycine + NAD+ + Formaldehyde + H2O (R13016, EC 1.14.13.251). Catalysed by glycine betaine monooxygenase A: gbcA (RE428_24140); glycine betaine monooxygenase B: gbcB (RE428_24150).
Step 2: N,N-Dimethylglycine => Sarcosine. N,N-Dimethylglycine + 2 Oxidized ferredoxin + H2O <=> Sarcosine + Formaldehyde + 2 Reduced ferredoxin + 2 H+ (R13028, EC 1.5.7.3). Catalysed by N,N-dimethylglycine/sarcosine dehydrogenase: dgcA (RE428_24190); N,N-dimethylglycine/sarcosine dehydrogenase ferredoxin subunit: dgcB (RE428_24200).
Step 3: Sarcosine => Glycine. Sarcosine + H2O + Oxygen <=> Glycine + Formaldehyde + Hydrogen peroxide (R00610, EC 1.5.3.1). Catalysed by sarcosine oxidase, subunit gamma: soxG (RE428_24070). Alternatively: Sarcosine + Tetrahydrofolate + Oxygen <=> Glycine + 5,10-Methylenetetrahydrofolate + Hydrogen peroxide (R12967, EC 1.5.3.24). Catalysed by sarcosine oxidase, subunit gamma: soxG. Alternatively: Sarcosine + 2 Oxidized ferredoxin + H2O <=> Glycine + Formaldehyde + 2 Reduced ferredoxin + 2 H+ (R13029, EC 1.5.7.3). Catalysed by N,N-dimethylglycine/sarcosine dehydrogenase: dgcA; N,N-dimethylglycine/sarcosine dehydrogenase ferredoxin subunit: dgcB.
Step 4: Glycine <=> L-Serine. 5,10-Methylenetetrahydrofolate + Glycine + H2O <=> Tetrahydrofolate + L-Serine (R00945, EC 2.1.2.1). Catalysed by glycine hydroxymethyltransferase: RE428_24120.
Step 5: L-Serine => Pyruvate. L-Serine <=> Pyruvate + Ammonia (R00220, EC 4.3.1.19). Catalysed by threonine dehydratase: ilvA_1 (RE428_43230), ilvA_2 (RE428_46700).

Serine biosynthesis, glycerate-3P => serine (module M00020, complete in this genome)
Step 1: 3-Phospho-D-glycerate <=> 3-Phosphonooxypyruvate. 3-Phospho-D-glycerate + NAD+ <=> 3-Phosphonooxypyruvate + NADH + H+ (R01513, EC 1.1.1.95). Catalysed by D-3-phosphoglycerate dehydrogenase / 2-oxoglutarate reductase: serA (RE428_15580).
Step 2: 3-Phosphonooxypyruvate <=> O-Phospho-L-serine. O-Phospho-L-serine + 2-Oxoglutarate <=> 3-Phosphonooxypyruvate + L-Glutamate (R04173, EC 2.6.1.52). Catalysed by phosphoserine aminotransferase: serC (RE428_28270).
Step 3: O-Phospho-L-serine => L-Serine. O-Phospho-L-serine + H2O <=> L-Serine + Orthophosphate (R00582, EC 3.1.3.3). Catalysed by phosphoserine phosphatase: serB (RE428_16720); phosphoserine / homoserine phosphotransferase: thrH (RE428_26480).

Ectoine biosynthesis, aspartate => ectoine (module M00033, complete in this genome)
Step 1: L-Aspartate => 4-Phospho-L-aspartate. Reaction R00480.
Step 2: 4-Phospho-L-aspartate => L-Aspartate 4-semialdehyde. L-Aspartate 4-semialdehyde + Orthophosphate + NADP+ <=> 4-Phospho-L-aspartate + NADPH + H+ (R02291, EC 1.2.1.11). Catalysed by aspartate-semialdehyde dehydrogenase: asd_2 (RE428_26280).
Step 3: L-Aspartate 4-semialdehyde => L-2,4-Diaminobutanoate. L-Glutamate + L-Aspartate 4-semialdehyde <=> 2-Oxoglutarate + L-2,4-Diaminobutanoate (R06977, EC 2.6.1.76). Catalysed by diaminobutyrate-2-oxoglutarate transaminase: ectB (RE428_02200).
Step 4: L-2,4-Diaminobutanoate => N(gamma)-Acetyldiaminobutyrate. L-2,4-Diaminobutanoate + Acetyl-CoA <=> N(gamma)-Acetyldiaminobutyrate + CoA (R06978, EC 2.3.1.178). Catalysed by L-2,4-diaminobutyric acid acetyltransferase: ectA (RE428_02210).
Step 5: N(gamma)-Acetyldiaminobutyrate => Ectoine. Reaction R06979.

Threonine biosynthesis, aspartate => homoserine => threonine (module M00018, partly present)
Step 1: L-Aspartate => 4-Phospho-L-aspartate. Reaction R00480.
Step 2: 4-Phospho-L-aspartate => L-Aspartate 4-semialdehyde. Reaction R02291 (asd_2), as in step 2 of module M00033.
Step 3: L-Aspartate 4-semialdehyde <=> L-Homoserine. Reaction R01773 or R01775.
Step 4: L-Homoserine => O-Phospho-L-homoserine. ATP + L-Homoserine <=> ADP + O-Phospho-L-homoserine (R01771, EC 2.7.1.39). Catalysed by phosphoserine / homoserine phosphotransferase: thrH.
Step 5: O-Phospho-L-homoserine => L-Threonine. O-Phospho-L-homoserine + H2O <=> L-Threonine + Orthophosphate (R01466, EC 4.2.3.1). Catalysed by threonine synthase: thrC (RE428_35170).

Further reactions
- L-Serine + L-Homocysteine => L-Cystathionine. L-Serine + L-Homocysteine <=> L-Cystathionine + H2O (R01290, EC 4.2.1.22). Catalysed by cystathionine beta-synthase: RE428_10480.
- Betaine aldehyde => Betaine. Betaine aldehyde + NAD+ + H2O <=> Betaine + NADH + 2 H+ (R02565, EC 1.2.1.8). Catalysed by betaine-aldehyde dehydrogenase: betB (RE428_46440).
- Betaine aldehyde => Betaine. Betaine aldehyde + NADP+ + H2O <=> Betaine + NADPH + 2 H+ (R02566, EC 1.2.1.8). Catalysed by betaine-aldehyde dehydrogenase: betB.
- Dihydrolipoylprotein => Lipoylprotein. Dihydrolipoylprotein + NAD+ <=> Lipoylprotein + NADH + H+ (R03815, EC 1.8.1.4). Catalysed by dihydrolipoyl dehydrogenase: lpdA_1 (RE428_22280), lpdA_2 (RE428_23480), RE428_44220.
- Ectoine => 5-Hydroxyectoine. Ectoine + 2-Oxoglutarate + Oxygen <=> 5-Hydroxyectoine + Succinate + CO2 (R08050, EC 1.14.11.55). Catalysed by ectoine hydroxylase: thpD_1 (RE428_13390), thpD_2 (RE428_20270), thpD_3 (RE428_48420).
- L-Threonine <=> Glycine. L-Threonine <=> Glycine + Acetaldehyde (R00751, EC 4.1.2.48). Catalysed by threonine aldolase: RE428_43640.
- Glycine <=> L-Allothreonine. L-Allothreonine <=> Glycine + Acetaldehyde (R06171, EC 4.1.2.48). Catalysed by threonine aldolase: RE428_43640.
- L-Threonine => 2-Oxobutanoate. L-Threonine <=> 2-Oxobutanoate + Ammonia (R00996, EC 4.3.1.19). Catalysed by threonine dehydratase: ilvA_1, ilvA_2.
- L-Serine => L-Cysteine. L-Serine + Hydrogen sulfide <=> L-Cysteine + H2O (R00891, EC 4.2.1.22). Catalysed by cystathionine beta-synthase: RE428_10480.
- L-Serine => Phosphatidylserine. CDP-diacylglycerol + L-Serine <=> CMP + Phosphatidylserine (R01800, EC 2.7.8.8). Catalysed by CDP-diacylglycerol---serine O-phosphatidyltransferase: pssA (RE428_37220).
- L-Serine => L-Tryptophan. L-Serine + Indoleglycerol phosphate <=> L-Tryptophan + D-Glyceraldehyde 3-phosphate + H2O (R02722, EC 4.2.1.20). Catalysed by tryptophan synthase alpha chain: trpA_1 (RE428_03950), trpA_2 (RE428_26230).
- D-Glycerate => 2-Phospho-D-glycerate. D-Glycerate + ATP <=> 2-Phospho-D-glycerate + ADP (R08572, EC 2.7.1.165). Catalysed by glycerate 2-kinase: RE428_11190, RE428_34380.
- 2-Phospho-D-glycerate <=> 3-Phospho-D-glycerate (R01518, EC 5.4.2.12). Catalysed by 2,3-bisphosphoglycerate-independent phosphoglycerate mutase: gpmM (RE428_39520).

Other genes on the map
- gcvH (RE428_09440): glycine cleavage system H protein [K02437]

Modules complete in this genome
- Serine biosynthesis, glycerate-3P => serine (M00020)
- Ectoine biosynthesis, aspartate => ectoine (M00033)
- Betaine degradation, bacteria, betaine => pyruvate (M00975)
